EMBL GEMs Cupriavidus gilardii CR3: Aromatic Compounds Degradation, B Ketoadipate pathway
Organism: Cupriavidus gilardii CR3
8 reactions and 9 genes.
The model file names no subsystems; reactions are grouped by the subsystem or pathway that their identifiers have in BiGG, VMH, KEGG or MetaCyc, so a group may be only a fragment of its pathway.

1. Catechol 1,2-dioxygenase;, EC 1.13.11.1
   O2 + Catechol → 2 H+ + Cis,cis-Muconate  (cytosol)
   Genes: WP_053822820.1

2. Muconate cycloisomerase, EC 5.5.1.1
   H+ + Cis,cis-Muconate ⇌ Mucolactone  (cytosol)
   Genes: WP_053823373.1 or FOB47_RS08325

3. Mucolactone isomerase, EC 5.3.3.4
   Mucolactone ⇌ 5-Oxo-4,5-dihydrofuran-2-acetate  (cytosol)
   Genes: catC

4. 3-oxoadipate enol-lactone hydrolase, EC 3.1.1.24
   H2O + 5-Oxo-4,5-dihydrofuran-2-acetate → H+ + 3-Oxoadipate  (cytosol)
   Genes: pcaD

5. 3-oxoadipate CoA-transferase, EC 2.8.3.6
   Succinyl-CoA + 3-Oxoadipate → 3-Oxoadipyl-CoA + Succinate  (cytosol)
   Genes: WP_053824423.1 and FOB47_RS01660

6. Protocatechuate 3 4 dioxygenase, EC 1.13.11.3
   O2 + 3,4-Dihydroxybenzoate → 2 H+ + Cis,cis-Butadiene-1,2,4-tricarboxylate  (cytosol)

7. MUCCY kt, EC 5.5.1.2
   H+ + Cis,cis-Butadiene-1,2,4-tricarboxylate → 4-Carboxymuconolactone  (cytosol)
   Genes: WP_053824387.1

8. 4CMLCL kt, EC 4.1.1.44
   H+ + 4-Carboxymuconolactone → CO2 + 5-Oxo-4,5-dihydrofuran-2-acetate  (cytosol)
   Genes: WP_082371737.1

Genes: WP_053824423.1, FOB47_RS01660, WP_082371737.1, WP_053822820.1, WP_053823373.1, FOB47_RS08325, WP_053824387.1, catC, pcaD